Pathway: Flagellar assembly - Skermanella rosea
KEGG pathway sroe02040
Organism: Skermanella rosea (Prokaryotes > Bacteria > Alphaproteobacteria > Skermanella)
Genes are placed on KEGG's reference pathway by orthology. The organism may not use every step.
Class: Cellular Processes > Cell motility

Genes
- flgA (JL101_002170): flagellar basal body P-ring formation protein FlgA [K02386]
- flgB (JL101_002245): flagellar basal-body rod protein FlgB [K02387]
- flgE (JL101_002085): flagellar hook protein FlgE [K02390]
- flgF (JL101_002180): flagellar basal-body rod protein FlgF [K02391]
- flgG (JL101_002175): flagellar basal-body rod protein FlgG [K02392]
- flgK (JL101_002035): flagellar hook-associated protein 1 [K02396]
- flhA (JL101_001965): flagellar biosynthesis protein FlhA [K02400]
- flhB (JL101_002270): flagellar biosynthesis protein FlhB [K02401]
- JL101_000555: flagellin [K02406]
- fliF (JL101_001990): flagellar M-ring protein FliF [K02409]
- fliG (JL101_001985): flagellar motor switch protein FliG [K02410]
- fliI (JL101_001940): flagellum-specific ATP synthase [K02412; EC 7.4.2.8]
- JL101_002185: flagellar basal body-associated FliL family protein [K02415]
- fliM (JL101_002190): flagellar motor switch protein FliM [K02416]
- fliN (JL101_001975): flagellar motor switch protein FliN [K02417]
- fliP (JL101_002225): flagellar biosynthesis protein FliP [K02419]
- fliQ (JL101_002260): flagellar biosynthesis protein FliQ [K02420]
- motA (JL101_008350): flagellar motor stator protein MotA [K02556]
- motA (JL101_023415): flagellar motor stator protein MotA [K02556]
- motB (JL101_008355): flagellar motor protein MotB [K02557]
- JL101_023420: OmpA family protein [K02557]
- rpoN (JL101_005090): RNA polymerase sigma-54 factor [K03092]
